Pyrimidine biosynthesis in Natranaeroarchaeum sulfidigenes AArc-S

Genome GCF_017094485.1 (Euryarchaeota); 9 of 10 orthologous groups present.

- PyrB, Asparta (COG0540; Hte carbamoyltransferase, catalytic subunit): AArcS_RS04875 (WP_238479349.1, 308 aa)
- AllB, Dihydroorotase (COG0044; EC 3.5.2.3): AArcS_RS00910 (WP_238478554.1, 431 aa)
- PyrD, Dihydroorotate dehydrogenase (COG0167; EC 1.3.5.2): AArcS_RS00975 (WP_238478566.1, 351 aa)
- PyrE, Orotate phosphoribosyltransferase (COG0461; EC 2.4.2.10): AArcS_RS03830 (WP_238479098.1, 173 aa)
- PyrF, Orotidine-5'-phosphate decarboxylase (COG0284; EC 4.1.1.23): AArcS_RS13390 (WP_238477923.1, 276 aa)
- Adk, Adenylate kinase (COG0563; EC 2.7.4.3): AArcS_RS05585 (WP_238479495.1, 211 aa)
- PyrH, Uridylate kinase (COG0528; EC 2.7.4.22): AArcS_RS15190 (WP_238478262.1, 241 aa)
- Ndk, Nucleoside diphosphate kinase (COG0105; EC 2.7.4.6): AArcS_RS05265 (WP_238479438.1, 155 aa)
- PyrG, CTP synthase (UTP-ammonia lyase) (COG0504; EC 6.3.4.2): AArcS_RS14830 (WP_238478190.1, 552 aa)
Not found in this genome: PyrC (COG0418)
